# Amino acid metabolism > biosynthesis > shikimate family > tryptophan > phosphoribosyanthranilate isomerase

Organism: Triticum turgidum
Source: MapMan bin assignment (PLAZA 5.0)

Genes assigned to this bin (2):
- TRITD7Bv1G137400
- TRITD7Av1G183290

Identifier: 4.1.5.3.3
Parent bin: Amino acid metabolism > biosynthesis > shikimate family > tryptophan
